Synthesis, secretion, and inactivation of Glucose-dependent Insulinotropic Polypeptide (GIP)

Organism: Mus musculus
Source: Reactome R-MMU-400511; GO: peptide hormone processing (GO:0016486)

Inferred computationally, by protein orthology, from the curated human pathway; names of forms and residue numbers follow that pathway's proteins.

Part of: Incretin synthesis, secretion, and inactivation

References, PMID: 19074620, 17498508, 17263764

Steps, following the curated links (steps without a link are placed after those that make their inputs):

Step 1. Glucose-dependent Insulinotropic Polypeptide is secreted from intestinal K cells
Reaction: GIP(52-93) [secretory granule lumen] -> GIP(52-93) [extracellular region]
Activated by: FFAR1:FFAR1 ligands [plasma membrane] | GPR119:monoacylglycerol [plasma membrane]
Where:
  FFAR1:FFAR1 ligands = complex of FFAR1, FFAR1 ligands
  FFAR1 ligands = any of PALM, pentadecanoate, OLEA, DDCX
  PALM = hexadecanoate
  OLEA = oleate
  DDCX = dodecanoate
  GPR119:monoacylglycerol = complex of Ligands of GPR119, GPR119
  Ligands of GPR119 = any of 1-acyl LPC, oleoyl ethanolamide
  1-acyl LPC = 1-O-acyl-sn-glycero-3-phosphocholine(1+)
References, PMID: 16219666, 18202141, 18519800
Next: step 2, step 3

Step 2. DPP4(39-766) hydrolyzes Glucose-dependent Insulinotropic Polypeptide (GIP)
Reaction: GIP(52-93) -> GIP(54-93)
Location: extracellular region
Enzyme or catalyst: DPP4(39-766), serine-type endopeptidase activity (EC 3.4.21.-)
References, PMID: 8100523, 15584901

Step 3. DPP4(1-766) hydrolyzes Glucose-dependent Insulinotropic Polypeptide (GIP)
Reaction: GIP(52-93) -> GIP(54-93)
Location: extracellular region
Enzyme or catalyst: DPP4(1-766) [plasma membrane], serine-type endopeptidase activity (EC 3.4.21.-)
References, PMID: 8100523, 15584901

Step 4. ProGIP translocates from the ER Lumen to secretory granules
Reaction: GIP(22-153) [endoplasmic reticulum lumen] -> GIP(22-153) [secretory granule lumen]
References, PMID: 10366038

Genes (4): Dpp4, Ffar1, Gip, Gpr119